Pathway: Th17 cell differentiation - Pteropus alecto (black flying fox)
KEGG pathway pale04659
Organism: Pteropus alecto (black flying fox) (Eukaryotes > Animals > Mammals > Chiroptera)
Derived from the reference map by orthology, which does not show that the pathway is active here.
Class: Organismal Systems > Immune system

Interleukin (IL)-17-producing helper T (Th17) cells serve as a subset of CD4+ T cells involved in epithelial cell- and neutrophil mediated immune responses against extracellular microbes and in the pathogenesis of autoimmune diseases. In vivo, Th17 differentiation requires antigen presentation and co-stimulation, and activation of antigen presenting-cells (APCs) to produce TGF-beta, IL-6, IL-1, IL-23 and IL-21. This initial activation results in the activation and up-regulation of STAT3, ROR(gamma)t and other transcriptional factors in CD4+ T cells, which bind to the promoter regions of the IL-17, IL-21 and IL-22 genes and induce IL-17, IL-21 and IL-22. In contrast, the differentiation of Th17 cells and their IL-17 expression are negatively regulated by IL-2, Th2 cytokine IL-4, IL-27 and Th1 cytokine IFN-gamma through STAT5, STAT6 and STAT1 activation, respectively. Retinoid acid and the combination of IL-2 and TGF-beta upregulate Foxp3, which also downregulates cytokines like IL-17 and IL-21. The inhibition of Th17 differentiation may serve as a protective strategy to 'fine-tune' the expression IL-17 so it does not cause excessive inflammation. Thus, balanced differentiation of Th cells is crucial for immunity and host protection.

Interactions and regulation (reference wiring, genes placed by orthology):
* IL1B activates IL1R1/IL1RAP.
* IL1R1/IL1RAP indirectly activates MAPK13 group (MAPK13, MAPK11, MAPK12, MAPK14) and MTOR.
* MTOR indirectly induces expression of IRF4/102892043 [IRF4], RORC and RORA.
* MAPK13 group indirectly induces expression of IRF4/102892043 [IRF4], RORC and RORA.
* TGFB1 activates TGFBR1/TGFBR2.
* TGFBR1/TGFBR2 activates SMAD2/SMAD3/SMAD4.
* SMAD2/SMAD3/SMAD4 induces expression of RORC, RORA and IL23R/IL12RB1.
* IL21 activates the complex of JAK1/JAK3 + IL21R/IL2RG.
* IL6 activates the complex of JAK1/JAK2 + IL6R/IL6ST.
* IL23A activates the complex of JAK2 + TYK2 + IL23R/IL12RB1.
* IL21R/IL2RG activates STAT3.
* STAT3 induces expression of RORC, RORA, HIF1A, IL23R/IL12RB1, IL17A, IL17F, IL21 and IL22.
* IL6R/IL6ST activates STAT3.
* IL23R/IL12RB1 activates STAT3.
* LCK activates 102883976 [ZAP70].
* 102883976 [ZAP70] activates LAT.
* LAT activates PLCG1.
* LAT indirectly activates MAPK3/MAPK1, MAPK13 group and MAPK10/MAPK9/MAPK8.
* PLCG1 activates D-myo-Inositol 1,4,5-trisphosphate and Diacylglycerol.
* Diacylglycerol activates PRKCQ.
* MAPK13 group activates JUN by phosphorylation.
* MAPK3/MAPK1 activates FOS by phosphorylation.
* MAPK10/MAPK9/MAPK8 activates JUN by phosphorylation.
* Calcium cation activates PPP3CA group (PPP3CA, PPP3CB, PPP3CC, PPP3R1, PPP3R2).
* PPP3CA group activates NFATC2/NFATC1/NFATC3 by dephosphorylation.
* NFATC2/NFATC1/NFATC3 induces expression of IL17A, IL17F, IL21 and IL22.
* The complex of HSP90AA1/HSP90AB1 + AHR indirectly activates IL17A, IL17F, IL21 and IL22.
* The complex of RORC + RORA induces expression of IL17A, IL17F, IL21 and IL22.
* The complex of 102891942 [TRBV]/102898423 [TRBV] + CD3E + CD3G + CD3D + CD247 binds 102883976 [ZAP70].
* CHUK/IKBKB/IKBKG phosphorylates NFKBIB/NFKBIA/NFKBIE.
* IL4 activates the complex of JAK1/JAK3 + IL4R/IL2RG.
* IL4R/IL2RG activates STAT6.
* STAT6 induces expression of GATA3.
* GATA3 represses expression of RORC.
* IL27/EBI3 activates the complex of IL27RA + JAK1/JAK2 + TYK2.
* IFNG activates the complex of JAK1/JAK2 + IFNGR1/IFNGR2.
* IL27RA activates STAT1.
* STAT1 induces expression of TBX21.
* IFNGR1/IFNGR2 activates STAT1.
* TBX21 inhibits RUNX1.
* RUNX1 induces expression of RORC.
* SMAD2/SMAD3/SMAD4 induces expression of FOXP3.
* IL2 activates the complex of JAK1/JAK3 + IL2RA/IL2RB/IL2RG.
* Retinoate indirectly activates the complex of RARA + RXRA/RXRB/RXRG.
* The complex of RARA + RXRA/RXRB/RXRG induces expression of FOXP3.
* IL2RA/IL2RB/IL2RG activates 102884638 [STAT5A]/102884882 [STAT5B].
* 102884638 [STAT5A]/102884882 [STAT5B] induces expression of FOXP3.
* FOXP3 binds RUNX1.
* FOXP3 inhibits RORC.
* RORC induces expression of IL17A, IL17F, IL21 and IL22.

Genes:
* PLCG1 (102896228): 1-phosphatidylinositol 4,5-bisphosphate phosphodiesterase gamma-1 isoform X1 [K01116; EC 3.1.4.11]
* NFKB1 (102880692): nuclear factor NF-kappa-B p105 subunit isoform X1 [K02580]
* NFKBIB (102881802): NF-kappa-B inhibitor beta [K02581]
* HSP90AA1 (102879632): heat shock protein HSP 90-alpha [K04079]
* HSP90AB1 (102887985): heat shock protein HSP 90-beta [K04079]
* PPP3CA (102880029): serine/threonine-protein phosphatase 2B catalytic subunit alpha isoform isoform X1 [K04348; EC 3.1.3.16]
* PPP3CB (102883156): serine/threonine-protein phosphatase 2B catalytic subunit beta isoform isoform X1 [K04348; EC 3.1.3.16]
* PPP3CC (102898473): serine/threonine-protein phosphatase 2B catalytic subunit gamma isoform isoform X1 [K04348; EC 3.1.3.16]
* MAPK3 (102885749): mitogen-activated protein kinase 3 [K04371; EC 2.7.11.24]
* MAPK1 (102895390): mitogen-activated protein kinase 1 [K04371; EC 2.7.11.24]
* FOS (102891428): proto-oncogene c-Fos [K04379]
* IL1R1 (102884439): interleukin-1 receptor type 1 isoform X1 [K04386]
* TGFBR2 (102889618): TGF-beta receptor type-2 isoform X1 [K04388; EC 2.7.11.30]
* MAPK10 (102885064): mitogen-activated protein kinase 10 isoform X5 [K04440; EC 2.7.11.24]
* MAPK9 (102890689): mitogen-activated protein kinase 9 isoform X1 [K04440; EC 2.7.11.24]
* MAPK8 (102892777): mitogen-activated protein kinase 8 isoform X1 [K04440; EC 2.7.11.24]
* MAPK13 (102877720): mitogen-activated protein kinase 13 [K04441; EC 2.7.11.24]
* MAPK11 (102888602): mitogen-activated protein kinase 11 isoform X1 [K04441; EC 2.7.11.24]
* MAPK12 (102888845): mitogen-activated protein kinase 12 isoform X1 [K04441; EC 2.7.11.24]
* MAPK14 (102895900): mitogen-activated protein kinase 14 isoform X1 [K04441; EC 2.7.11.24]
* NFATC1 (102880857): nuclear factor of activated T-cells, cytoplasmic 1 isoform X1 [K04446]
* JAK2 (102882079): tyrosine-protein kinase JAK2 [K04447; EC 2.7.10.2]
* JUN (102896121): transcription factor AP-1 [K04448]
* CHUK (102879469): inhibitor of nuclear factor kappa-B kinase subunit alpha [K04467; EC 2.7.11.10]
* SMAD2 (102893928): mothers against decapentaplegic homolog 2 [K04500]
* SMAD4 (102886521): mothers against decapentaplegic homolog 4 [K04501]
* IL1B (102893238): interleukin-1 beta [K04519]
* TGFBR1 (102880759): TGF-beta receptor type-1 isoform X2 [K04674; EC 2.7.11.30]
* IFNG (102882436): interferon gamma precursor [K04687]
* STAT3 (102884374): LOW QUALITY PROTEIN: signal transducer and activator of transcription 3 [K04692]
* IL1RAP (102892819): interleukin-1 receptor accessory protein isoform X1 [K04723]
* NFKBIA (102891056): NF-kappa-B inhibitor alpha [K04734]
* RELA (102878395): transcription factor p65 [K04735]
* IL6R (102878027): interleukin-6 receptor subunit alpha [K05055]
* IL6ST (102880415): interleukin-6 receptor subunit beta isoform X1 [K05060]
* IL12RB1 (102878946): interleukin-12 receptor subunit beta-1 isoform X1 [K05063]
* IL23R (102885363): interleukin-23 receptor [K05065]
* IL2RA (102891511): interleukin-2 receptor subunit alpha [K05068]
* IL2RB (102883396): interleukin-2 receptor subunit beta [K05069]
* IL2RG (102888070): cytokine receptor common subunit gamma [K05070]
* IL4R (102882815): interleukin-4 receptor subunit alpha isoform X1 [K05071]
* IL21R (102883062): interleukin-21 receptor [K05075]
* IFNGR1 (102888010): interferon gamma receptor 1 [K05132]
* IFNGR2 (102877930): interferon gamma receptor 2 [K05133]
* IL6 (102895746): interleukin-6 [K05405]
* IL23A (102879394): interleukin-23 subunit alpha [K05426]
* IL2 (102895516): interleukin-2 [K05429]
* IL4 (102890025): interleukin-4 [K05430]
* IL21 (102895772): interleukin-21 [K05434]
* IL22 (102882933): interleukin-22 [K05445]
* IL17A (102898906): interleukin-17A [K05489]
* IL17F (102898656): interleukin-17F [K05494]
* LCK (102891182): tyrosine-protein kinase Lck [K05856; EC 2.7.10.2]
* NFKBIE (102887733): NF-kappa-B inhibitor epsilon [K05872]
* PPP3R1 (102894471): calcineurin subunit B type 1 [K06268]
* PPP3R2 (102895490): calcineurin subunit B type 2 [K06268]
* CD3D (102894486): T-cell surface glycoprotein CD3 delta chain [K06450]
* CD3E (102894744): T-cell surface glycoprotein CD3 epsilon chain [K06451]
* CD3G (102894240): T-cell surface glycoprotein CD3 gamma chain [K06452]
* CD247 (102896086): T-cell surface glycoprotein CD3 zeta chain [K06453]
* 102883286: LOW QUALITY PROTEIN: HLA class II histocompatibility antigen, DP beta 1 chain [K06752]
* 102883801: rano class II histocompatibility antigen, A beta chain-like [K06752]
* 102884055: DLA class II histocompatibility antigen, DR-1 beta chain-like [K06752]
* 102890716: HLA class II histocompatibility antigen, DO alpha chain [K06752]
* 102892493: HLA class II histocompatibility antigen, DM alpha chain isoform X3 [K06752]
* 102892903: HLA class II histocompatibility antigen, DM beta chain [K06752]
* 102894815: HLA class II histocompatibility antigen, DO beta chain [K06752]
* 102895309: HLA class II histocompatibility antigen, DQ alpha 2 chain-like [K06752]
* 102895566: HLA class II histocompatibility antigen, DQ beta 1 chain-like [K06752]
* 102895822: HLA class II histocompatibility antigen, DQ alpha 2 chain [K06752]
* 102896083: HLA class II histocompatibility antigen, DR alpha chain [K06752]
* MTOR (102885092): serine/threonine-protein kinase mTOR [K07203; EC 2.7.11.1]
* IKBKB (102893261): inhibitor of nuclear factor kappa-B kinase subunit beta isoform X1 [K07209; EC 2.7.11.10]
* IKBKG (102880203): NF-kappa-B essential modulator isoform X1 [K07210]
* 102883976: tyrosine-protein kinase ZAP-70 [K07360; EC 2.7.10.2]
* LAT (102883829): linker for activation of T-cells family member 1 [K07362]
* HIF1A (102897284): hypoxia-inducible factor 1-alpha [K08268]
* RUNX1 (102879444): runt-related transcription factor 1 [K08367]
* RXRA (102881572): retinoic acid receptor RXR-alpha [K08524]
* RXRB (102888877): retinoic acid receptor RXR-beta isoform X1 [K08525]
* RXRG (102897820): retinoic acid receptor RXR-gamma [K08526]
* RARA (102880130): retinoic acid receptor alpha isoform X1 [K08527]
* RORA (102895436): LOW QUALITY PROTEIN: nuclear receptor ROR-alpha [K08532]
* RORC (102893852): nuclear receptor ROR-gamma [K08534]
* AHR (102891131): LOW QUALITY PROTEIN: aryl hydrocarbon receptor [K09093]
* 102892043: interferon regulatory factor 4 isoform X1 [K09445]
* IRF4 (102897607): interferon regulatory factor 4 isoform X1 [K09445]
* FOXP3 (102882840): forkhead box protein P3 isoform X1 [K10163]
* TBX21 (102885141): LOW QUALITY PROTEIN: T-box transcription factor TBX21 [K10166]
* 102891942: T-cell receptor beta chain V region [K10785]
* 102898423: T-cell receptor beta chain V region [K10785]
* JAK1 (102880365): tyrosine-protein kinase JAK1 isoform X1 [K11217; EC 2.7.10.2]
* JAK3 (102898620): tyrosine-protein kinase JAK3 [K11218; EC 2.7.10.2]
* TYK2 (102895629): non-receptor tyrosine-protein kinase TYK2 isoform X1 [K11219; EC 2.7.10.2]
* STAT1 (102886603): signal transducer and activator of transcription 1-alpha/beta [K11220]
* 102884638: signal transducer and activator of transcription 5A [K11223]
* 102884882: signal transducer and activator of transcription 5B isoform X1 [K11224]
* STAT6 (102885160): signal transducer and activator of transcription 6 isoform X1 [K11225]
* TGFB1 (102884154): transforming growth factor beta-1 [K13375]
* NFATC2 (102886274): nuclear factor of activated T-cells, cytoplasmic 2 isoform X1 [K17332]
* NFATC3 (102884312): LOW QUALITY PROTEIN: nuclear factor of activated T-cells, cytoplasmic 3 [K17333]
* GATA3 (102892898): trans-acting T-cell-specific transcription factor GATA-3 [K17895]
* PRKCQ (102892408): protein kinase C theta type [K18052; EC 2.7.11.13]
* IL27RA (102893026): LOW QUALITY PROTEIN: interleukin-27 receptor subunit alpha [K19598]
* IL27 (102888906): interleukin-27 subunit alpha [K22629]
* SMAD3 (102895268): mothers against decapentaplegic homolog 3 [K23605]
* EBI3 (102879791): interleukin-27 subunit beta [K24476]
